Organism: Anaerococcus vaginalis ATCC 51170. Proteins placed by automatic annotation (unreviewed entries).

Member: choline trimethylamine-lyase (EC 4.3.99.4). Genes: cutC (HMPREF0078_1374, C7HVX6)
  choline = trimethylamine + acetaldehyde [RHEA:35095]
Member. Genes: cutD (HMPREF0078_1373, C7HVX5)
  glycyl-[protein] + reduced [flavodoxin] + S-adenosyl-L-methionine = glycin-2-yl radical-[protein] + semiquinone [flavodoxin] + 5'-deoxyadenosine + L-methionine + H(+) [RHEA:61976]

Pathway: choline degradation (amine and polyamine metabolism) in Anaerococcus vaginalis ATCC 51170.
